# Phykpl
Organism: Mus musculus (translated from human by orthology)
Identifier: Q8R1K4
Protein name: 5-phosphohydroxy-L-lysine phospho-lyase

Regulation collected from pathway and interaction resources:
- Binding partners, no direction known: Phykpl [HPRD, HuRI, IntAct; PMID 16189514, 25416956, 31515488, 32296183]